Starch and sucrose metabolism - Methylobacterium nodulans
KEGG pathway mno00500
Organism: Methylobacterium nodulans (Prokaryotes > Bacteria > Alphaproteobacteria > Methylobacterium)
Projected from a reference pathway through KEGG orthologs, so not all of it need apply to this organism.
Class: Metabolism > Carbohydrate metabolism

Glycogen biosynthesis, glucose-1P => glycogen/starch (module M00854, complete in this genome):
1. D-Glucose 1-phosphate => UDP-glucose. UTP + D-Glucose 1-phosphate <=> Diphosphate + UDP-glucose (R00289, EC 2.7.7.9). Catalysed by UTP--glucose-1-phosphate uridylyltransferase: Mnod_1176.
2. UDP-glucose => Amylose. UDP-glucose + Amylose <=> UDP + Amylose (R00292, EC 2.4.1.11). Catalysed by glycogen synthase: Mnod_6871.
3. From the substrate of step 1: D-Glucose 1-phosphate => ADP-glucose. Reaction R00948. No gene is listed for this step.
4. ADP-glucose => Amylose. ADP-glucose + Amylose <=> ADP + Amylose (R02421, EC 2.4.1.21). Catalysed by starch synthase: Mnod_5269.
5. Amylose <=> Starch (R02110, EC 2.4.1.18). Catalysed by 1,4-alpha-glucan branching enzyme: Mnod_7545.

Trehalose biosynthesis, D-glucose-1P => trehalose (module M00565, partly present):
1. D-Glucose 1-phosphate => ADP-glucose. Reaction R00948. No gene is listed for this step.
2. ADP-glucose => Amylose. Reaction R02421 (Mnod_5269), as in step 4 of module M00854.
3. Amylose => Starch. Reaction R02110 (Mnod_7545), as in step 5 of module M00854.
4. Starch => Maltodextrin. Starch + n H2O <=> (n+1) Maltodextrin (R11261, EC 3.2.1.68). Catalysed by isoamylase: Mnod_7550, Mnod_1850.
5. Maltodextrin <=> 1-alpha-D-[(1->4)-alpha-D-Glucosyl](n-1)-alpha-D-glucopyranoside (R01824, EC 5.4.99.15). Catalysed by (1->4)-alpha-D-glucan 1-alpha-D-glucosylmutase: Mnod_7548.
6. 1-alpha-D-[(1->4)-alpha-D-Glucosyl](n-1)-alpha-D-glucopyranoside => alpha,alpha-Trehalose. 1-alpha-D-[(1->4)-alpha-D-Glucosyl](n-1)-alpha-D-glucopyranoside + H2O <=> alpha,alpha-Trehalose + Maltodextrin (R11256, EC 3.2.1.141). Catalysed by maltooligosyltrehalose trehalohydrolase: Mnod_7549.

Glycogen degradation, glycogen => glucose-6P (module M00855, partly present):
1. Starch => D-Glucose 1-phosphate. Starch + Orthophosphate <=> Amylose + D-Glucose 1-phosphate (R02111, EC 2.4.1.1). Catalysed by glycogen phosphorylase: Mnod_5267; 4-alpha-glucanotransferase: Mnod_7548.
2. D-Glucose 1-phosphate <=> D-Glucose 6-phosphate (R08639, EC 5.4.2.2). Catalysed by phosphoglucomutase: Mnod_2089; phosphomannomutase / phosphoglucomutase: Mnod_1184.

Further reactions:
  D-Glucose 1-phosphate => CDP-glucose. CTP + D-Glucose 1-phosphate <=> Diphosphate + CDP-glucose (R00956, EC 2.7.7.33). Catalysed by glucose-1-phosphate cytidylyltransferase: Mnod_3175.
  D-Glucose => D-Glucose 6-phosphate. ATP + D-Glucose <=> ADP + D-Glucose 6-phosphate (R00299, EC 2.7.1.2). Catalysed by glucokinase: Mnod_5260.
  D-Glucose 6-phosphate <=> D-Fructose 6-phosphate (R00771, EC 5.3.1.9). Catalysed by transaldolase / glucose-6-phosphate isomerase: Mnod_7445.
  UDP-glucose + D-Glucose 6-phosphate => alpha,alpha'-Trehalose 6-phosphate. UDP-glucose + alpha-D-Glucose 6-phosphate <=> UDP + alpha,alpha'-Trehalose 6-phosphate (R02737, EC 2.4.1.15). Catalysed by trehalose 6-phosphate synthase: Mnod_7551.
  alpha,alpha'-Trehalose 6-phosphate => alpha,alpha-Trehalose. alpha,alpha'-Trehalose 6-phosphate + H2O <=> alpha,alpha-Trehalose + Orthophosphate (R02778, EC 3.1.3.12). Catalysed by trehalose 6-phosphate phosphatase: Mnod_0220.
  D-Glucose 1-phosphate + ADP-glucose => alpha-Maltose 1-phosphate. ADP-glucose + D-Glucose 1-phosphate <=> ADP + alpha-Maltose 1-phosphate (R11530, EC 2.4.1.342). Catalysed by alpha-maltose-1-phosphate synthase: Mnod_5607.
  alpha-Maltose 1-phosphate => Amylose. alpha-Maltose 1-phosphate + Amylose(n) <=> Orthophosphate + Amylose(n+2) (R09994, EC 2.4.99.16). Catalysed by starch synthase (maltosyl-transferring): Mnod_7547.
  Cellobiose => D-Glucose. Cellobiose + H2O <=> 2 D-Glucose (R00306, EC 3.2.1.21). Catalysed by beta-glucosidase: Mnod_2291.
  Cellodextrin => Cellobiose + D-Glucose. Cellodextrin + (n-2) H2O <=> (n-2) D-Glucose + Cellobiose (R02887, EC 3.2.1.21). Catalysed by beta-glucosidase: Mnod_2291.
  Starch <=> Dextrin + Maltose (R02112, EC 3.2.1.1). Catalysed by alpha-amylase: Mnod_0201; maltose alpha-D-glucosyltransferase / alpha-amylase: Mnod_7546, Mnod_4604.
  Maltose => D-Glucose. Maltose + H2O <=> 2 D-Glucose (R00028, EC 3.2.1.20). Catalysed by alpha-glucosidase: Mnod_5268, Mnod_7974.
  Maltose <=> alpha,alpha-Trehalose (R01557, EC 5.4.99.16). Catalysed by maltose alpha-D-glucosyltransferase / alpha-amylase: Mnod_7546, Mnod_4604.
  Maltose => D-Glucose + Amylose. Amylose + n D-Glucose <=> n Maltose (R05196, EC 2.4.1.25). Catalysed by 4-alpha-glucanotransferase: Mnod_7548.
  Maltodextrin => Maltose. Maltodextrin + H2O <=> Maltose (R11262, EC 3.2.1.1). Catalysed by alpha-amylase: Mnod_0201; maltose alpha-D-glucosyltransferase / alpha-amylase: Mnod_7546, Mnod_4604.
  Sucrose => D-Glucose + D-Fructose. Sucrose + H2O <=> D-Fructose + D-Glucose (R00801, EC 3.2.1.20). Catalysed by alpha-glucosidase: Mnod_5268, Mnod_7974.
  D-Fructose => D-Fructose 6-phosphate. ATP + D-Fructose <=> ADP + D-Fructose 6-phosphate (R00760, EC 2.7.1.4). Catalysed by fructokinase: Mnod_0310.
  UDP-glucose => Cellulose. UDP-glucose + Cellulose <=> UDP + Cellulose (R02889, EC 2.4.1.12). Catalysed by cellulose synthase (UDP-forming): Mnod_3741.
  beta-D-Glucoside => D-Glucose. beta-D-Glucoside + H2O <=> D-Glucose + ROH (R03527, EC 3.2.1.21). Catalysed by beta-glucosidase: Mnod_2291.

Modules complete in this genome:
  Glycogen biosynthesis, glucose-1P => glycogen/starch (M00854)
